A KEGG organism pathway
Organism: Streptomyces bathyalis (Prokaryotes > Bacteria > Actinomycetota > Streptomyces)
Genes are placed on KEGG's reference pathway by orthology. The organism may not use every step.

## Genes
arc (G4Z16_28730): proteasome ATPase [K13527]
prcA (G4Z16_28750): proteasome subunit alpha [K03432; EC 3.4.25.1]
prcB (G4Z16_28745): proteasome subunit beta [K03433; EC 3.4.25.1]

The pathway described above: Proteasome - Streptomyces bathyalis
KEGG pathway sbat03050
Class: Genetic Information Processing > Folding, sorting and degradation
